Pyrimidine catabolism in Ureaplasma parvum serovar 14 str ATCC 33697
Subsystem of AGORA2 Ureaplasma parvum serovar 14 str ATCC 33697, a genome-scale metabolic model of Ureaplasma parvum serovar 14 str ATCC 33697, version 2.01. It holds 7 reactions and 6 genes.

1. dCTP aminohydrolase (dUMP-forming)
   dCTP + 2 H2O -> dUMP + Ammonium + Diphosphate  (cytosol)
   Genes: UPA14_RS00900 or WP_006688691.1

2. Deoxycytidine Deaminase, EC 3.5.4.5
   Deoxycytidine + H2O + H+ -> Deoxyuridine + Ammonium  (cytosol)
   Genes: (UPA14_RS00900 or WP_006688691.1) or UPA14_RS02910

3. Thymidine Phosphorylase, EC 2.4.2.2, 2.4.2.4
   phosphate + Thymidine <-> 2-Deoxy-D-ribose 1-phosphate + Thymine  (cytosol)
   Genes: WP_006689156.1

4. P1,P4-Bis(5-nucleosyl)-tetraphosphate nucleotidohydrolase, EC 3.6.1.17
   H2O + P1,P4-Bis(5-uridyl) tetraphosphate; UppppU <-> 2 H+ + UMP + UTP  (cytosol)
   Genes: UPA14_RS02555

5. Cytidine Deaminase, EC 3.5.4.5
   Cytidine + H2O + H+ -> Ammonium + Uridine  (cytosol)
   Genes: (WP_006688691.1 or UPA14_RS00900) or UPA14_RS02910

6. Pyrimidine-Nucleoside Phosphorylase (Uracil), EC 2.4.2.2, 2.4.2.3
   phosphate + Uridine <-> alpha-D-Ribose 1-phosphate + uracil  (cytosol)
   Genes: UPA14_RS03070

7. pyrimidine nucleoside phosphorylase cytosine, EC 2.4.2.2
   cytosine + alpha-D-Ribose 1-phosphate <-> Cytidine + phosphate  (cytosol)
   Genes: UPA14_RS03070

Genes: WP_006688691.1, UPA14_RS00900, UPA14_RS02910, UPA14_RS03070, WP_006689156.1, UPA14_RS02555